Organism: Arabidopsis thaliana
Source: MapMan bin assignment (PLAZA 5.0)

Genes assigned to this bin (1):
- OTP86 (Tetratricopeptide repeat (TPR)-like superfamily protein)

MapMan bin: RNA processing > organelle machinery > RNA modification > C-to-U RNA editing > PPR-type RNA editing factor activities > RNA editing factor (OTP86)
Identifier: 16.11.3.3.4.51
Parent bin: RNA processing > organelle machinery > RNA modification > C-to-U RNA editing > PPR-type RNA editing factor activities
